TCA cycle in Stenotrophomonas maltophilia K279a

Genome GCF_000072485.1 (Gammaproteobacteria); 14 of 16 orthologous groups present.

- GltA, Citrate synthase (COG0372; EC 2.3.3.16): SMLT_RS17180 (WP_005410655.1, 385 aa), SMLT_RS18265 (WP_005418950.1, 425 aa)
  oxaloacetate + acetyl-CoA + H2O = citrate + CoA + H(+)
- AcnA, Aconitase A (COG1048; EC 4.2.1.3): SMLT_RS10775 (WP_012480084.1, 917 aa), SMLT_RS17175 (WP_012481007.1, 872 aa)
  citrate = D-threo-isocitrate
- AcnB, Aconitase B (COG1049; EC 4.2.1.3): SMLT_RS10795 (WP_012480087.1, 863 aa)
  citrate = D-threo-isocitrate
- IcdM, Isocitrate dehydrogenase (COG2838; EC 1.1.1.42): SMLT_RS20345 (WP_012481423.1, 740 aa)
  D-threo-isocitrate + NADP(+) = 2-oxoglutarate + CO2 + NADPH
- LeuB, Isocitrate dehydrogenase (COG0473; EC 1.1.1.42): SMLT_RS04690 (WP_012479261.1, 334 aa), SMLT_RS18685 (WP_012481204.1, 353 aa)
  D-threo-isocitrate + NADP(+) = 2-oxoglutarate + CO2 + NADPH
- SucA, 2-oxoglutarate dehydrogenase complex, dehydrogenase (E1) component (COG0567; EC 1.2.4.2): SMLT_RS15215 (WP_005410271.1, 943 aa)
  N(6)-[(R)-lipoyl]-L-lysyl-[protein] + 2-oxoglutarate + H(+) = N(6)-[(R)-S(8)-succinyldihydrolipoyl]-L-lysyl-[protein] + CO2
- SucD, Succinyl-CoA synthetase, alpha subunit (COG0074; EC 6.2.1.5): SMLT_RS17870 (WP_005410793.1, 291 aa)
  succinate + ATP + CoA = succinyl-CoA + ADP + phosphate
- SucC, Succinyl-CoA synthetase, beta subunit (COG0045; EC 6.2.1.5): SMLT_RS17875 (WP_004154430.1, 389 aa)
  succinate + ATP + CoA = succinyl-CoA + ADP + phosphate
- SdhA, Succinate dehydrogenase, flavoprotein subunit (COG1053; EC 1.3.5.1): SMLT_RS08680 (WP_005409078.1, 596 aa)
  a quinone + succinate = fumarate + a quinol
- SdhB/FrdB, Succinate dehydrogenase, Fe-S protein subunit (COG0479; EC 1.3.5.1): SMLT_RS08685 (WP_005409079.1, 261 aa)
  a quinone + succinate = fumarate + a quinol
- TtdA, Fumarate hydratase class I, N-terminal domain (COG1951; EC 4.2.1.2): SMLT_RS15340 (WP_005410296.1, 505 aa)
  (S)-malate = fumarate + H2O
- FumA, Fumarate hydratase class I, C-terminal domain (COG1838; EC 4.2.1.2): SMLT_RS15340 (WP_005410296.1, 505 aa)
  (S)-malate = fumarate + H2O
- FumC, Fumarase hydratase, class II (COG0114; EC 4.2.1.2): SMLT_RS15195 (WP_012480781.1, 475 aa)
  (S)-malate = fumarate + H2O
- Mdh, Malate dehydrogenase (COG0039; EC 1.1.1.37): SMLT_RS04505 (WP_004153634.1, 328 aa)
  (S)-malate + NAD(+) = oxaloacetate + NADH + H(+)
Not found in this genome: Icd (COG0538), AllD (COG2055)
